Aromatic amino acid biosynthesis in Tumebacillus avium AR23208

Genome GCF_002162355.1 (Bacilli); 17 of 23 orthologous groups present.

- AroGA, 3-deoxy-D-arabino-heptulosonate 7-phosphate (DAHP) synthase (COG2876; EC 2.5.1.54): CBW65_RS22140 (WP_087458728.1, 362 aa)
  D-erythrose 4-phosphate + phosphoenolpyruvate + H2O = 7-phospho-2-dehydro-3-deoxy-D-arabino-heptonate + phosphate
- AroB, 3-dehydroquinate synthetase (COG0337; EC 4.2.3.4): CBW65_RS04420 (WP_087455786.1, 372 aa), CBW65_RS18295 (WP_087458060.1, 365 aa)
  7-phospho-2-dehydro-3-deoxy-D-arabino-heptonate = 3-dehydroquinate + phosphate
- AroQ, 3-dehydroquinate dehydratase (COG0757; EC 4.2.1.10): CBW65_RS21380 (WP_087458584.1, 151 aa)
  3-dehydroquinate = 3-dehydroshikimate + H2O
- AroE, Shikimate 5-dehydrogenase (COG0169; EC 1.1.1.25): CBW65_RS22880 (WP_087458864.1, 279 aa)
  shikimate + NADP(+) = 3-dehydroshikimate + NADPH + H(+)
- AroK, Shikimate kinase (COG0703; EC 2.7.1.71): CBW65_RS21445 (WP_087458596.1, 172 aa)
  shikimate + ATP = 3-phosphoshikimate + ADP + H(+)
- AroA, 5-enolpyruvylshikimate-3-phosphate synthase (COG0128; EC 2.5.1.19): CBW65_RS18330 (WP_087458066.1, 428 aa)
  3-phosphoshikimate + phosphoenolpyruvate = 5-O-(1-carboxyvinyl)-3-phosphoshikimate + phosphate
- AroC, Chorismate synthase (COG0082; EC 4.2.3.5): CBW65_RS18290 (WP_087458059.1, 385 aa)
  5-O-(1-carboxyvinyl)-3-phosphoshikimate = chorismate + phosphate
- PheA, Chorismate mutase (COG1605; EC 5.4.99.5): CBW65_RS22140 (WP_087458728.1, 362 aa), CBW65_RS22710 (WP_087458831.1, 98 aa)
  chorismate = prephenate
- AroH, Chorismate mutase AroH (COG4401; EC 5.4.99.5): CBW65_RS18300 (WP_198299852.1, 123 aa)
  chorismate = prephenate
- PheA2, Prephenate dehydratase (COG0077; EC 4.2.1.51): CBW65_RS22705 (WP_087458830.1, 297 aa)
  prephenate + H(+) = 3-phenylpyruvate + CO2 + H2O
- TrpE, Anthranilate/para-aminobenzoate synthases component I (COG0147): CBW65_RS14545 (WP_232463338.1, 488 aa), CBW65_RS15040 (WP_087457529.1, 491 aa)
- PabA, Anthranilate/para-aminobenzoate synthase component II (glutamine amidotransferase) (COG0512): CBW65_RS14550 (WP_087457452.1, 195 aa), CBW65_RS15035 (WP_087457528.1, 193 aa)
- TrpD, Anthranilate phosphoribosyltransferase glycosyltransferase domain (COG0547; EC 2.4.2.18): CBW65_RS18305 (WP_087458062.1, 345 aa)
  N-(5-phospho-beta-D-ribosyl)anthranilate + diphosphate = 5-phospho-alpha-D-ribose 1-diphosphate + anthranilate
- TrpF, Phosphoribosylanthranilate isomerase (COG0135; EC 5.3.1.24): CBW65_RS18315 (WP_087458064.1, 207 aa)
  N-(5-phospho-beta-D-ribosyl)anthranilate = 1-(2-carboxyphenylamino)-1-deoxy-D-ribulose 5-phosphate
- TrpC, Indole-3-glycerol phosphate synthase (COG0134; EC 4.1.1.48): CBW65_RS18310 (WP_087458063.1, 266 aa)
  1-(2-carboxyphenylamino)-1-deoxy-D-ribulose 5-phosphate + H(+) = (1S,2R)-1-C-(indol-3-yl)glycerol 3-phosphate + CO2 + H2O
- TrpA, Tryptophan synthase alpha chain (COG0159; EC 4.2.1.20): CBW65_RS18325 (WP_087458065.1, 278 aa)
  (1S,2R)-1-C-(indol-3-yl)glycerol 3-phosphate + L-serine = D-glyceraldehyde 3-phosphate + L-tryptophan + H2O
- TrpB, Tryptophan synthase beta chain (COG0133; EC 4.2.1.20): CBW65_RS00340 (WP_087455052.1, 386 aa), CBW65_RS18320 (WP_198299652.1, 399 aa)
  (1S,2R)-1-C-(indol-3-yl)glycerol 3-phosphate + L-serine = D-glyceraldehyde 3-phosphate + L-tryptophan + H2O
Not found in this genome: AroG1 (COG0722), AroG2 (COG3200), AroD (COG0710), AroK2 (COG1685), TyrA (COG0287), TrpB2 (COG1350)
